Organism: Actinacidiphila oryziradicis. Proteins placed by automatic annotation (unreviewed entries).

Sub-pathway: NH(3) and pyruvate from L-alanine
Step 1 of 1: alanine dehydrogenase (EC 1.4.1.1). Genes: ald (FCI23_24540, A0A4U0SHS6)
  L-alanine + NAD(+) + H2O = pyruvate + NH4(+) + NADH + H(+) [RHEA:18405]

Pathway: L-alanine degradation via dehydrogenase pathway (amino-acid degradation) in Actinacidiphila oryziradicis.
